One subsystem of AGORA2 Acinetobacter pittii IEC338SC, a genome-scale metabolic model of Acinetobacter pittii IEC338SC, version 2.01: 131 reactions and 32 genes (part 1 of 2).

1. 10-methyl-trans-undec-2-enoyl-ACPNAD+ oxidoreductase (A-specific), EC 1.3.1.9
   10-methyl-trans-undec-2-enoyl-ACP + H+ + NADH => 10-methyl-undecanoyl-ACP + NAD+  (cytosol)
   Genes: Acinetobacter_pittii_IEC338SC__.RAST.CDS.976

2. 10-methyl-undecanoyl-ACPmalonyl-[acyl-carrier-protein] C-acyltransferase (decarboxylating), EC 2.3.1.41
   10-methyl-undecanoyl-ACP + H+ + Malonyl-[acyl-carrier protein] => 12-methyl-3-oxo-tridecanoyl-ACP + acyl carrier protein + CO2  (cytosol)
   Genes: Acinetobacter_pittii_IEC338SC__.RAST.CDS.1620 and unknown gene

3. 12-methyl-3-oxo-tridecanoyl-ACPNADP+ oxidoreductase, EC 1.1.1.100
   12-methyl-3-oxo-tridecanoyl-ACP + H+ + NADPH <=> 12-methyl-3-hydroxy-tridecanoyl-ACP + NADP+  (cytosol)
   Genes: Acinetobacter_pittii_IEC338SC__.RAST.CDS.2313 or Acinetobacter_pittii_IEC338SC__.RAST.CDS.254 or Acinetobacter_pittii_IEC338SC__.RAST.CDS.1366 or Acinetobacter_pittii_IEC338SC__.RAST.CDS.1022 or Acinetobacter_pittii_IEC338SC__.RAST.CDS.1909 or Acinetobacter_pittii_IEC338SC__.RAST.CDS.2405 or Acinetobacter_pittii_IEC338SC__.RAST.CDS.3490 or Acinetobacter_pittii_IEC338SC__.RAST.CDS.2451 or Acinetobacter_pittii_IEC338SC__.RAST.CDS.2722 or Acinetobacter_pittii_IEC338SC__.RAST.CDS.1207

4. Fatty-acyl-ACP synthase (n-C14:0ACP), reversed
   acyl carrier protein + CO2 + H2O + Myristoyl-ACP (n-C14:0ACP) + 2 NADP+ => Dodecanoyl-ACP (n-C12:0ACP) + 3 H+ + Malonyl-[acyl-carrier protein] + 2 NADPH  (cytosol)

5. 3-oxoacyl-[acyl-carrier-protein] synthase (n-C14:0), EC 2.3.1.41
   Dodecanoyl-ACP (n-C12:0ACP) + H+ + Malonyl-[acyl-carrier protein] => 3-Oxotetradecanoyl-[acyl-carrier protein] + acyl carrier protein + CO2  (cytosol)
   Genes: (unknown gene and Acinetobacter_pittii_IEC338SC__.RAST.CDS.1620) or (Acinetobacter_pittii_IEC338SC__.RAST.CDS.543 or Acinetobacter_pittii_IEC338SC__.RAST.CDS.1243)

6. 3-oxoacyl-[acyl-carrier-protein] reductase (n-C14:0), EC 1.1.1.100
   3-Oxotetradecanoyl-[acyl-carrier protein] + H+ + NADPH <=> (R)-3-Hydroxytetradecanoyl-[acyl-carrier protein] + NADP+  (cytosol)
   Genes: Acinetobacter_pittii_IEC338SC__.RAST.CDS.254 or Acinetobacter_pittii_IEC338SC__.RAST.CDS.2313 or Acinetobacter_pittii_IEC338SC__.RAST.CDS.1909 or Acinetobacter_pittii_IEC338SC__.RAST.CDS.1366 or Acinetobacter_pittii_IEC338SC__.RAST.CDS.1022 or Acinetobacter_pittii_IEC338SC__.RAST.CDS.2405 or Acinetobacter_pittii_IEC338SC__.RAST.CDS.3490 or Acinetobacter_pittii_IEC338SC__.RAST.CDS.1207 or Acinetobacter_pittii_IEC338SC__.RAST.CDS.2451 or Acinetobacter_pittii_IEC338SC__.RAST.CDS.2722

7. 3-hydroxyacyl-[acyl-carrier-protein] dehydratase (n-C14:0), EC 4.2.1.59
   (R)-3-Hydroxytetradecanoyl-[acyl-carrier protein] => H2O + trans-Tetradec-2-enoyl-[acyl-carrier protein]  (cytosol)

8. enoyl-[acyl-carrier-protein] reductase (NADH) (n-C14:0), EC 1.3.1.9
   H+ + NADH + trans-Tetradec-2-enoyl-[acyl-carrier protein] => Myristoyl-ACP (n-C14:0ACP) + NAD+  (cytosol)
   Genes: Acinetobacter_pittii_IEC338SC__.RAST.CDS.976

9. 3-oxoacyl-[acyl-carrier-protein] synthase (n-C16:0), EC 2.3.1.41
   H+ + Malonyl-[acyl-carrier protein] + Myristoyl-ACP (n-C14:0ACP) => 3-Oxohexadecanoyl-[acyl-carrier protein] + acyl carrier protein + CO2  (cytosol)
   Genes: (Acinetobacter_pittii_IEC338SC__.RAST.CDS.1620 and unknown gene) or (Acinetobacter_pittii_IEC338SC__.RAST.CDS.543 or Acinetobacter_pittii_IEC338SC__.RAST.CDS.1243)

10. 3-oxoacyl-[acyl-carrier-protein] reductase (n-C16:0), EC 1.1.1.100
   3-Oxohexadecanoyl-[acyl-carrier protein] + H+ + NADPH <=> R-3-hydroxypalmitoyl-[acyl-carrier protein] + NADP+  (cytosol)
   Genes: Acinetobacter_pittii_IEC338SC__.RAST.CDS.2313 or Acinetobacter_pittii_IEC338SC__.RAST.CDS.254 or Acinetobacter_pittii_IEC338SC__.RAST.CDS.1022 or Acinetobacter_pittii_IEC338SC__.RAST.CDS.1366 or Acinetobacter_pittii_IEC338SC__.RAST.CDS.1909 or Acinetobacter_pittii_IEC338SC__.RAST.CDS.2405 or Acinetobacter_pittii_IEC338SC__.RAST.CDS.3490 or Acinetobacter_pittii_IEC338SC__.RAST.CDS.2722 or Acinetobacter_pittii_IEC338SC__.RAST.CDS.2451 or Acinetobacter_pittii_IEC338SC__.RAST.CDS.1207

11. 3-oxoacyl-[acyl-carrier-protein] synthase (n-C10:0), EC 2.3.1.41
   H+ + Malonyl-[acyl-carrier protein] + Octanoyl-ACP (n-C8:0ACP) => 3-Oxodecanoyl-[acyl-carrier protein] + acyl carrier protein + CO2  (cytosol)
   Genes: (unknown gene and Acinetobacter_pittii_IEC338SC__.RAST.CDS.1620) or (Acinetobacter_pittii_IEC338SC__.RAST.CDS.543 or Acinetobacter_pittii_IEC338SC__.RAST.CDS.1243)

12. 3-oxoacyl-[acyl-carrier-protein] reductase (n-C10:0), EC 1.1.1.100
   3-Oxodecanoyl-[acyl-carrier protein] + H+ + NADPH <=> (R)-3-Hydroxydecanoyl-[acyl-carrier protein] + NADP+  (cytosol)
   Genes: Acinetobacter_pittii_IEC338SC__.RAST.CDS.2313 or Acinetobacter_pittii_IEC338SC__.RAST.CDS.254 or Acinetobacter_pittii_IEC338SC__.RAST.CDS.1909 or Acinetobacter_pittii_IEC338SC__.RAST.CDS.1022 or Acinetobacter_pittii_IEC338SC__.RAST.CDS.1366 or Acinetobacter_pittii_IEC338SC__.RAST.CDS.3490 or Acinetobacter_pittii_IEC338SC__.RAST.CDS.2405 or Acinetobacter_pittii_IEC338SC__.RAST.CDS.1207 or Acinetobacter_pittii_IEC338SC__.RAST.CDS.2722 or Acinetobacter_pittii_IEC338SC__.RAST.CDS.2451

13. 3-hydroxyacyl-[acyl-carrier-protein] dehydratase (n-C10:0), EC 4.2.1.59
   (R)-3-Hydroxydecanoyl-[acyl-carrier protein] => H2O + trans-Dec-2-enoyl-[acyl-carrier protein]  (cytosol)

14. enoyl-[acyl-carrier-protein] reductase (NADH) (n-C10:0), EC 1.3.1.9
   H+ + NADH + trans-Dec-2-enoyl-[acyl-carrier protein] => Decanoyl-ACP (n-C10:0ACP) + NAD+  (cytosol)
   Genes: Acinetobacter_pittii_IEC338SC__.RAST.CDS.976

15. 3-oxoacyl-[acyl-carrier-protein] synthase (n-C12:0), EC 2.3.1.41
   Decanoyl-ACP (n-C10:0ACP) + H+ + Malonyl-[acyl-carrier protein] => 3-Oxododecanoyl-[acyl-carrier protein] + acyl carrier protein + CO2  (cytosol)
   Genes: (Acinetobacter_pittii_IEC338SC__.RAST.CDS.1620 and unknown gene) or (Acinetobacter_pittii_IEC338SC__.RAST.CDS.1243 or Acinetobacter_pittii_IEC338SC__.RAST.CDS.543)

16. 3-oxoacyl-[acyl-carrier-protein] reductase (n-C12:0), EC 1.1.1.100
   3-Oxododecanoyl-[acyl-carrier protein] + H+ + NADPH <=> (R)-3-Hydroxydodecanoyl-[acyl-carrier protein] + NADP+  (cytosol)
   Genes: Acinetobacter_pittii_IEC338SC__.RAST.CDS.1207 or Acinetobacter_pittii_IEC338SC__.RAST.CDS.2722 or Acinetobacter_pittii_IEC338SC__.RAST.CDS.2451 or Acinetobacter_pittii_IEC338SC__.RAST.CDS.2405 or Acinetobacter_pittii_IEC338SC__.RAST.CDS.3490 or Acinetobacter_pittii_IEC338SC__.RAST.CDS.1909 or Acinetobacter_pittii_IEC338SC__.RAST.CDS.1022 or Acinetobacter_pittii_IEC338SC__.RAST.CDS.1366 or Acinetobacter_pittii_IEC338SC__.RAST.CDS.254 or Acinetobacter_pittii_IEC338SC__.RAST.CDS.2313

17. 3-hydroxyacyl-[acyl-carrier-protein] dehydratase (n-C12:0), EC 4.2.1.59
   (R)-3-Hydroxydodecanoyl-[acyl-carrier protein] => H2O + trans-Dodec-2-enoyl-[acyl-carrier protein]  (cytosol)

18. enoyl-[acyl-carrier-protein] reductase (NADH) (n-C12:0), EC 1.3.1.9
   H+ + NADH + trans-Dodec-2-enoyl-[acyl-carrier protein] => Dodecanoyl-ACP (n-C12:0ACP) + NAD+  (cytosol)
   Genes: Acinetobacter_pittii_IEC338SC__.RAST.CDS.976

19. 10-methyl-dodecanoyl-ACPmalonyl-[acyl-carrier-protein] C-acyltransferase (decarboxylating), EC 2.3.1.41
   10-methyl-dodecanoyl-ACP + H+ + Malonyl-[acyl-carrier protein] => 12-methyl-3-oxo-tetra-decanoyl-ACP + acyl carrier protein + CO2  (cytosol)
   Genes: Acinetobacter_pittii_IEC338SC__.RAST.CDS.1620 and unknown gene

20. 12-methyl-3-oxo-tetra-decanoyl-ACPNADP+ oxidoreductase, EC 1.1.1.100
   12-methyl-3-oxo-tetra-decanoyl-ACP + H+ + NADPH <=> 12-methyl-3-hydroxy-tetra-decanoyl-ACP + NADP+  (cytosol)
   Genes: Acinetobacter_pittii_IEC338SC__.RAST.CDS.3490 or Acinetobacter_pittii_IEC338SC__.RAST.CDS.2405 or Acinetobacter_pittii_IEC338SC__.RAST.CDS.2451 or Acinetobacter_pittii_IEC338SC__.RAST.CDS.2722 or Acinetobacter_pittii_IEC338SC__.RAST.CDS.1207 or Acinetobacter_pittii_IEC338SC__.RAST.CDS.254 or Acinetobacter_pittii_IEC338SC__.RAST.CDS.2313 or Acinetobacter_pittii_IEC338SC__.RAST.CDS.1366 or Acinetobacter_pittii_IEC338SC__.RAST.CDS.1022 or Acinetobacter_pittii_IEC338SC__.RAST.CDS.1909

21. 12-methyl-3-hydroxy-tetra-decanoyl-ACP hydro-lyase, EC 4.2.1.59
   12-methyl-3-hydroxy-tetra-decanoyl-ACP => 12-methyl-trans-tetra-dec-2-enoyl-ACP + H2O  (cytosol)

22. 12-methyl-trans-tetra-dec-2-enoyl-ACPNAD+ oxidoreductase (A-specific), EC 1.3.1.9
   12-methyl-trans-tetra-dec-2-enoyl-ACP + H+ + NADH => 12-methyl-tetra-decanoyl-ACP + NAD+  (cytosol)
   Genes: Acinetobacter_pittii_IEC338SC__.RAST.CDS.976

23. 12-methyl-tetra-decanoyl-ACPmalonyl-[acyl-carrier-protein] C-acyltransferase (decarboxylating), EC 2.3.1.41
   12-methyl-tetra-decanoyl-ACP + H+ + Malonyl-[acyl-carrier protein] => 14-methyl-3-oxo-hexa-decanoyl-ACP + acyl carrier protein + CO2  (cytosol)
   Genes: unknown gene and Acinetobacter_pittii_IEC338SC__.RAST.CDS.1620

24. 14-methyl-3-oxo-hexa-decanoyl-ACPNADP+ oxidoreductase, EC 1.1.1.100
   14-methyl-3-oxo-hexa-decanoyl-ACP + H+ + NADPH <=> 14-methyl-3-hydroxy-hexa-decanoyl-ACP + NADP+  (cytosol)
   Genes: Acinetobacter_pittii_IEC338SC__.RAST.CDS.2405 or Acinetobacter_pittii_IEC338SC__.RAST.CDS.3490 or Acinetobacter_pittii_IEC338SC__.RAST.CDS.2451 or Acinetobacter_pittii_IEC338SC__.RAST.CDS.2722 or Acinetobacter_pittii_IEC338SC__.RAST.CDS.1207 or Acinetobacter_pittii_IEC338SC__.RAST.CDS.2313 or Acinetobacter_pittii_IEC338SC__.RAST.CDS.254 or Acinetobacter_pittii_IEC338SC__.RAST.CDS.1366 or Acinetobacter_pittii_IEC338SC__.RAST.CDS.1022 or Acinetobacter_pittii_IEC338SC__.RAST.CDS.1909

25. 14-methyl-3-hydroxy-hexa-decanoyl-ACP hydro-lyase, EC 4.2.1.59
   14-methyl-3-hydroxy-hexa-decanoyl-ACP => 14-methyl-trans-hexa-dec-2-enoyl-ACP + H2O  (cytosol)

26. 14-methyl-trans-hexa-dec-2-enoyl-ACPNAD+ oxidoreductase (A-specific), EC 1.3.1.9
   14-methyl-trans-hexa-dec-2-enoyl-ACP + H+ + NADH => 14-methyl-hexa-decanoyl-ACP + NAD+  (cytosol)
   Genes: Acinetobacter_pittii_IEC338SC__.RAST.CDS.976

27. 11-methyl-dodecanoyl-ACPmalonyl-[acyl-carrier-protein] C-acyltransferase (decarboxylating), EC 2.3.1.41
   11-methyl-dodecanoyl-ACP + H+ + Malonyl-[acyl-carrier protein] => 13-methyl-3-oxo-tetra-decanoyl-ACP + acyl carrier protein + CO2  (cytosol)
   Genes: unknown gene and Acinetobacter_pittii_IEC338SC__.RAST.CDS.1620

28. 13-methyl-3-oxo-tetra-decanoyl-ACPNADP+ oxidoreductase, EC 1.1.1.100
   13-methyl-3-oxo-tetra-decanoyl-ACP + H+ + NADPH <=> 13-methyl-3-hydroxy-tetra-decanoyl-ACP + NADP+  (cytosol)
   Genes: Acinetobacter_pittii_IEC338SC__.RAST.CDS.1366 or Acinetobacter_pittii_IEC338SC__.RAST.CDS.1022 or Acinetobacter_pittii_IEC338SC__.RAST.CDS.1909 or Acinetobacter_pittii_IEC338SC__.RAST.CDS.2313 or Acinetobacter_pittii_IEC338SC__.RAST.CDS.254 or Acinetobacter_pittii_IEC338SC__.RAST.CDS.2451 or Acinetobacter_pittii_IEC338SC__.RAST.CDS.2722 or Acinetobacter_pittii_IEC338SC__.RAST.CDS.1207 or Acinetobacter_pittii_IEC338SC__.RAST.CDS.2405 or Acinetobacter_pittii_IEC338SC__.RAST.CDS.3490

29. 13-methyl-3-hydroxy-tetra-decanoyl-ACP hydro-lyase, EC 4.2.1.59
   13-methyl-3-hydroxy-tetra-decanoyl-ACP => 13-methyl-trans-tetra-dec-2-enoyl-ACP + H2O  (cytosol)

30. 13-methyl-trans-tetra-dec-2-enoyl-ACPNAD+ oxidoreductase (A-specific), EC 1.3.1.9
   13-methyl-trans-tetra-dec-2-enoyl-ACP + H+ + NADH => 13-methyl-tetra-decanoyl-ACP + NAD+  (cytosol)
   Genes: Acinetobacter_pittii_IEC338SC__.RAST.CDS.976

31. 13-methyl-tetra-decanoyl-ACPmalonyl-[acyl-carrier-protein] C-acyltransferase (decarboxylating), EC 2.3.1.41
   13-methyl-tetra-decanoyl-ACP + H+ + Malonyl-[acyl-carrier protein] => 15-methyl-3-oxo-hexa-decanoyl-ACP + acyl carrier protein + CO2  (cytosol)
   Genes: unknown gene and Acinetobacter_pittii_IEC338SC__.RAST.CDS.1620

32. 15-methyl-3-oxo-hexa-decanoyl-ACPNADP+ oxidoreductase, EC 1.1.1.100
   15-methyl-3-oxo-hexa-decanoyl-ACP + H+ + NADPH <=> 15-methyl-3-hydroxy-hexa-decanoyl-ACP + NADP+  (cytosol)
   Genes: Acinetobacter_pittii_IEC338SC__.RAST.CDS.3490 or Acinetobacter_pittii_IEC338SC__.RAST.CDS.2405 or Acinetobacter_pittii_IEC338SC__.RAST.CDS.2451 or Acinetobacter_pittii_IEC338SC__.RAST.CDS.2722 or Acinetobacter_pittii_IEC338SC__.RAST.CDS.1207 or Acinetobacter_pittii_IEC338SC__.RAST.CDS.2313 or Acinetobacter_pittii_IEC338SC__.RAST.CDS.254 or Acinetobacter_pittii_IEC338SC__.RAST.CDS.1366 or Acinetobacter_pittii_IEC338SC__.RAST.CDS.1022 or Acinetobacter_pittii_IEC338SC__.RAST.CDS.1909

33. 15-methyl-3-hydroxy-hexa-decanoyl-ACP hydro-lyase, EC 4.2.1.59
   15-methyl-3-hydroxy-hexa-decanoyl-ACP => 15-methyl-trans-hexa-dec-2-enoyl-ACP + H2O  (cytosol)

34. 15-methyl-trans-hexa-dec-2-enoyl-ACPNAD+ oxidoreductase (A-specific), EC 1.3.1.9
   15-methyl-trans-hexa-dec-2-enoyl-ACP + H+ + NADH => 15-methyl-hexa-decanoyl-ACP + NAD+  (cytosol)
   Genes: Acinetobacter_pittii_IEC338SC__.RAST.CDS.976

35. 12-methyl-tridecanoyl-ACPmalonyl-[acyl-carrier-protein] C-acyltransferase (decarboxylating), EC 2.3.1.41
   12-methyl-tridecanoyl-ACP + H+ + Malonyl-[acyl-carrier protein] => 14-methyl-3-oxo-pentadecanoyl-ACP + acyl carrier protein + CO2  (cytosol)
   Genes: Acinetobacter_pittii_IEC338SC__.RAST.CDS.1620 and unknown gene

36. 14-methyl-3-oxo-pentadecanoyl-ACPNADP+ oxidoreductase, EC 1.1.1.100
   14-methyl-3-oxo-pentadecanoyl-ACP + H+ + NADPH <=> 14-methyl-3-hydroxy-pentadecanoyl-ACP + NADP+  (cytosol)
   Genes: Acinetobacter_pittii_IEC338SC__.RAST.CDS.1207 or Acinetobacter_pittii_IEC338SC__.RAST.CDS.2451 or Acinetobacter_pittii_IEC338SC__.RAST.CDS.2722 or Acinetobacter_pittii_IEC338SC__.RAST.CDS.2405 or Acinetobacter_pittii_IEC338SC__.RAST.CDS.3490 or Acinetobacter_pittii_IEC338SC__.RAST.CDS.1909 or Acinetobacter_pittii_IEC338SC__.RAST.CDS.1366 or Acinetobacter_pittii_IEC338SC__.RAST.CDS.1022 or Acinetobacter_pittii_IEC338SC__.RAST.CDS.2313 or Acinetobacter_pittii_IEC338SC__.RAST.CDS.254

37. 3-oxoacyl-[acyl-carrier-protein] synthase (n-C18:0), EC 2.3.1.41
   H+ + Malonyl-[acyl-carrier protein] + Palmitoyl-ACP (n-C16:0ACP) => 3-Oxooctadecanoyl-[acyl-carrier protein] + acyl carrier protein + CO2  (cytosol)
   Genes: unknown gene and Acinetobacter_pittii_IEC338SC__.RAST.CDS.1620

38. 3-oxoacyl-[acyl-carrier-protein] reductase (n-C18:0), EC 1.1.1.100
   3-Oxooctadecanoyl-[acyl-carrier protein] + H+ + NADPH <=> (R)-3-Hydroxyoctadecanoyl-[acyl-carrier protein] + NADP+  (cytosol)
   Genes: Acinetobacter_pittii_IEC338SC__.RAST.CDS.1909 or Acinetobacter_pittii_IEC338SC__.RAST.CDS.1366 or Acinetobacter_pittii_IEC338SC__.RAST.CDS.1022 or Acinetobacter_pittii_IEC338SC__.RAST.CDS.254 or Acinetobacter_pittii_IEC338SC__.RAST.CDS.2313 or Acinetobacter_pittii_IEC338SC__.RAST.CDS.1207 or Acinetobacter_pittii_IEC338SC__.RAST.CDS.2451 or Acinetobacter_pittii_IEC338SC__.RAST.CDS.2722 or Acinetobacter_pittii_IEC338SC__.RAST.CDS.3490 or Acinetobacter_pittii_IEC338SC__.RAST.CDS.2405

39. 3-hydroxyacyl-[acyl-carrier-protein] dehydratase (n-C18:0), EC 4.2.1.59
   (R)-3-Hydroxyoctadecanoyl-[acyl-carrier protein] => H2O + trans-octadec-2-enoyl-[acyl-carrier protein]  (cytosol)

40. enoyl-[acyl-carrier-protein] reductase (NADH) (n-C18:0), EC 1.3.1.9
   H+ + NADH + trans-octadec-2-enoyl-[acyl-carrier protein] => NAD+ + Octadecanoyl-ACP (n-C18:0ACP)  (cytosol)
   Genes: Acinetobacter_pittii_IEC338SC__.RAST.CDS.976

41. 2-methylpropionyl-ACPmalonyl-[acyl-carrier-protein] C-acyltransferase (decarboxylating), EC 2.3.1.41
   2-methylpropionyl-ACP,isobutyryl-ACP + H+ + Malonyl-[acyl-carrier protein] => 4-methyl-3-oxo-pentanoyl-ACP + acyl carrier protein + CO2  (cytosol)
   Genes: unknown gene and Acinetobacter_pittii_IEC338SC__.RAST.CDS.1620

42. 4-methyl-3-oxo-pentanoyl-ACPNADP+ oxidoreductase, EC 1.1.1.100
   4-methyl-3-oxo-pentanoyl-ACP + H+ + NADPH <=> 4-methyl-3-hydroxy-pentanoyl-ACP + NADP+  (cytosol)
   Genes: Acinetobacter_pittii_IEC338SC__.RAST.CDS.2313 or Acinetobacter_pittii_IEC338SC__.RAST.CDS.254 or Acinetobacter_pittii_IEC338SC__.RAST.CDS.1022 or Acinetobacter_pittii_IEC338SC__.RAST.CDS.1366 or Acinetobacter_pittii_IEC338SC__.RAST.CDS.1909 or Acinetobacter_pittii_IEC338SC__.RAST.CDS.3490 or Acinetobacter_pittii_IEC338SC__.RAST.CDS.2405 or Acinetobacter_pittii_IEC338SC__.RAST.CDS.2722 or Acinetobacter_pittii_IEC338SC__.RAST.CDS.2451 or Acinetobacter_pittii_IEC338SC__.RAST.CDS.1207

43. 3-methylbutanoyl-ACPmalonyl-[acyl-carrier-protein] C-acyltransferase (decarboxylating), EC 2.3.1.41
   3-methylbutanoyl-ACP,isovaleryl-ACP + H+ + Malonyl-[acyl-carrier protein] => 5-methyl-3-oxo-hexanoyl-ACP + acyl carrier protein + CO2  (cytosol)
   Genes: Acinetobacter_pittii_IEC338SC__.RAST.CDS.1620 and unknown gene

44. 5-methyl-3-oxo-hexanoyl-ACPNADP+ oxidoreductase, EC 1.1.1.100
   5-methyl-3-oxo-hexanoyl-ACP + H+ + NADPH <=> 5-methyl-3-hydroxy-hexanoyl-ACP + NADP+  (cytosol)
   Genes: Acinetobacter_pittii_IEC338SC__.RAST.CDS.3490 or Acinetobacter_pittii_IEC338SC__.RAST.CDS.2405 or Acinetobacter_pittii_IEC338SC__.RAST.CDS.1207 or Acinetobacter_pittii_IEC338SC__.RAST.CDS.2451 or Acinetobacter_pittii_IEC338SC__.RAST.CDS.2722 or Acinetobacter_pittii_IEC338SC__.RAST.CDS.2313 or Acinetobacter_pittii_IEC338SC__.RAST.CDS.254 or Acinetobacter_pittii_IEC338SC__.RAST.CDS.1909 or Acinetobacter_pittii_IEC338SC__.RAST.CDS.1366 or Acinetobacter_pittii_IEC338SC__.RAST.CDS.1022

45. 5-methyl-3-hydroxy-hexanoyl-ACP hydro-lyase, EC 4.2.1.59
   5-methyl-3-hydroxy-hexanoyl-ACP => 5-methyl-trans-hex-2-enoyl-ACP + H2O  (cytosol)

46. 5-methyl-trans-hex-2-enoyl-ACPNAD+ oxidoreductase (A-specific), EC 1.3.1.9
   5-methyl-trans-hex-2-enoyl-ACP + H+ + NADH => 5-methyl-hexanoyl-ACP + NAD+  (cytosol)
   Genes: Acinetobacter_pittii_IEC338SC__.RAST.CDS.976

47. 5-methyl-hexanoyl-ACPmalonyl-[acyl-carrier-protein] C-acyltransferase (decarboxylating), EC 2.3.1.41
   5-methyl-hexanoyl-ACP + H+ + Malonyl-[acyl-carrier protein] => 7-methyl-3-oxo-octanoyl-ACP + acyl carrier protein + CO2  (cytosol)
   Genes: Acinetobacter_pittii_IEC338SC__.RAST.CDS.1620 and unknown gene

48. 7-methyl-3-oxo-octanoyl-ACPNADP+ oxidoreductase, EC 1.1.1.100
   7-methyl-3-oxo-octanoyl-ACP + H+ + NADPH <=> 7-methyl-3-hydroxy-octanoyl-ACP + NADP+  (cytosol)
   Genes: Acinetobacter_pittii_IEC338SC__.RAST.CDS.2405 or Acinetobacter_pittii_IEC338SC__.RAST.CDS.3490 or Acinetobacter_pittii_IEC338SC__.RAST.CDS.1207 or Acinetobacter_pittii_IEC338SC__.RAST.CDS.2722 or Acinetobacter_pittii_IEC338SC__.RAST.CDS.2451 or Acinetobacter_pittii_IEC338SC__.RAST.CDS.2313 or Acinetobacter_pittii_IEC338SC__.RAST.CDS.254 or Acinetobacter_pittii_IEC338SC__.RAST.CDS.1909 or Acinetobacter_pittii_IEC338SC__.RAST.CDS.1022 or Acinetobacter_pittii_IEC338SC__.RAST.CDS.1366

49. 7-methyl-3-hydroxy-octanoyl-ACP hydro-lyase, EC 4.2.1.59
   7-methyl-3-hydroxy-octanoyl-ACP => 7-methyl-trans-oct-2-enoyl-ACP + H2O  (cytosol)

50. 7-methyl-trans-oct-2-enoyl-ACPNAD+ oxidoreductase (A-specific), EC 1.3.1.9
   7-methyl-trans-oct-2-enoyl-ACP + H+ + NADH => 7-methyl-octanoyl-ACP + NAD+  (cytosol)
   Genes: Acinetobacter_pittii_IEC338SC__.RAST.CDS.976

51. 7-methyl-octanoyl-ACPmalonyl-[acyl-carrier-protein] C-acyltransferase (decarboxylating), EC 2.3.1.41
   7-methyl-octanoyl-ACP + H+ + Malonyl-[acyl-carrier protein] => 9-methyl-3-oxo-decanoyl-ACP + acyl carrier protein + CO2  (cytosol)
   Genes: unknown gene and Acinetobacter_pittii_IEC338SC__.RAST.CDS.1620

52. 9-methyl-3-oxo-decanoyl-ACPNADP+ oxidoreductase, EC 1.1.1.100
   9-methyl-3-oxo-decanoyl-ACP + H+ + NADPH <=> 9-methyl-3-hydroxy-decanoyl-ACP + NADP+  (cytosol)
   Genes: Acinetobacter_pittii_IEC338SC__.RAST.CDS.2313 or Acinetobacter_pittii_IEC338SC__.RAST.CDS.254 or Acinetobacter_pittii_IEC338SC__.RAST.CDS.1022 or Acinetobacter_pittii_IEC338SC__.RAST.CDS.1366 or Acinetobacter_pittii_IEC338SC__.RAST.CDS.1909 or Acinetobacter_pittii_IEC338SC__.RAST.CDS.3490 or Acinetobacter_pittii_IEC338SC__.RAST.CDS.2405 or Acinetobacter_pittii_IEC338SC__.RAST.CDS.2722 or Acinetobacter_pittii_IEC338SC__.RAST.CDS.2451 or Acinetobacter_pittii_IEC338SC__.RAST.CDS.1207

53. 9-methyl-3-hydroxy-decanoyl-ACP hydro-lyase, EC 4.2.1.59
   9-methyl-3-hydroxy-decanoyl-ACP => 9-methyl-trans-dec-2-enoyl-ACP + H2O  (cytosol)

54. 9-methyl-trans-dec-2-enoyl-ACPNAD+ oxidoreductase (A-specific), EC 1.3.1.9
   9-methyl-trans-dec-2-enoyl-ACP + H+ + NADH => 9-methyl-decanoyl-ACP + NAD+  (cytosol)
   Genes: Acinetobacter_pittii_IEC338SC__.RAST.CDS.976

55. 9-methyl-decanoyl-ACPmalonyl-[acyl-carrier-protein] C-acyltransferase (decarboxylating), EC 2.3.1.41
   9-methyl-decanoyl-ACP + H+ + Malonyl-[acyl-carrier protein] => 11-methyl-3-oxo-dodecanoyl-ACP + acyl carrier protein + CO2  (cytosol)
   Genes: unknown gene and Acinetobacter_pittii_IEC338SC__.RAST.CDS.1620

56. 11-methyl-3-oxo-dodecanoyl-ACPNADP+ oxidoreductase, EC 1.1.1.100
   11-methyl-3-oxo-dodecanoyl-ACP + H+ + NADPH <=> 11-methyl-3-hydroxy-dodecanoyl-ACP + NADP+  (cytosol)
   Genes: Acinetobacter_pittii_IEC338SC__.RAST.CDS.3490 or Acinetobacter_pittii_IEC338SC__.RAST.CDS.2405 or Acinetobacter_pittii_IEC338SC__.RAST.CDS.1207 or Acinetobacter_pittii_IEC338SC__.RAST.CDS.2451 or Acinetobacter_pittii_IEC338SC__.RAST.CDS.2722 or Acinetobacter_pittii_IEC338SC__.RAST.CDS.254 or Acinetobacter_pittii_IEC338SC__.RAST.CDS.2313 or Acinetobacter_pittii_IEC338SC__.RAST.CDS.1909 or Acinetobacter_pittii_IEC338SC__.RAST.CDS.1366 or Acinetobacter_pittii_IEC338SC__.RAST.CDS.1022

57. 11-methyl-3-hydroxy-dodecanoyl-ACP hydro-lyase, EC 4.2.1.59
   11-methyl-3-hydroxy-dodecanoyl-ACP => 11-methyl-trans-dodec-2-enoyl-ACP + H2O  (cytosol)

58. 11-methyl-trans-dodec-2-enoyl-ACPNAD+ oxidoreductase (A-specific), EC 1.3.1.9
   11-methyl-trans-dodec-2-enoyl-ACP + H+ + NADH => 11-methyl-dodecanoyl-ACP + NAD+  (cytosol)
   Genes: Acinetobacter_pittii_IEC338SC__.RAST.CDS.976

59. 4-methyl-3-oxo-hexanoyl-ACPmalonyl-[acyl-carrier-protein] C-acyltransferase (decarboxylating), EC 2.3.1.41
   2-methylbutanoyl-ACP,2-methylbutyryl-ACP + H+ + Malonyl-[acyl-carrier protein] => 4-methyl-3-oxo-hexanoyl-ACP + acyl carrier protein + CO2  (cytosol)
   Genes: unknown gene and Acinetobacter_pittii_IEC338SC__.RAST.CDS.1620

60. 4-methyl-3-oxo-hexanoyl-ACPNADP+ oxidoreductase, EC 1.1.1.100
   4-methyl-3-oxo-hexanoyl-ACP + H+ + NADPH <=> 4-methyl-3-hydroxy-hexanoyl-ACP + NADP+  (cytosol)
   Genes: Acinetobacter_pittii_IEC338SC__.RAST.CDS.2451 or Acinetobacter_pittii_IEC338SC__.RAST.CDS.2722 or Acinetobacter_pittii_IEC338SC__.RAST.CDS.1207 or Acinetobacter_pittii_IEC338SC__.RAST.CDS.3490 or Acinetobacter_pittii_IEC338SC__.RAST.CDS.2405 or Acinetobacter_pittii_IEC338SC__.RAST.CDS.1366 or Acinetobacter_pittii_IEC338SC__.RAST.CDS.1022 or Acinetobacter_pittii_IEC338SC__.RAST.CDS.1909 or Acinetobacter_pittii_IEC338SC__.RAST.CDS.254 or Acinetobacter_pittii_IEC338SC__.RAST.CDS.2313

61. 4-methyl-3-hydroxy-hexanoyl-ACP hydro-lyase, EC 4.2.1.59
   4-methyl-3-hydroxy-hexanoyl-ACP => 4-methyl-trans-hex-2-enoyl-ACP + H2O  (cytosol)

62. 4-methyl-trans-hex-2-enoyl-ACPNAD+ oxidoreductase (A-specific), EC 1.3.1.9
   4-methyl-trans-hex-2-enoyl-ACP + H+ + NADH => 4-methyl-hexanoyl-ACP + NAD+  (cytosol)
   Genes: Acinetobacter_pittii_IEC338SC__.RAST.CDS.976

63. 4-methyl-hexanoyl-ACPmalonyl-[acyl-carrier-protein] C-acyltransferase (decarboxylating), EC 2.3.1.41
   4-methyl-hexanoyl-ACP + H+ + Malonyl-[acyl-carrier protein] => 6-methyl-3-oxo-octanoyl-ACP + acyl carrier protein + CO2  (cytosol)
   Genes: unknown gene and Acinetobacter_pittii_IEC338SC__.RAST.CDS.1620

64. 6-methyl-3-oxo-octanoyl-ACPNADP+ oxidoreductase, EC 1.1.1.100
   6-methyl-3-oxo-octanoyl-ACP + H+ + NADPH <=> 6-methyl-3-hydroxy-octanoyl-ACP + NADP+  (cytosol)
   Genes: Acinetobacter_pittii_IEC338SC__.RAST.CDS.2451 or Acinetobacter_pittii_IEC338SC__.RAST.CDS.2722 or Acinetobacter_pittii_IEC338SC__.RAST.CDS.1207 or Acinetobacter_pittii_IEC338SC__.RAST.CDS.3490 or Acinetobacter_pittii_IEC338SC__.RAST.CDS.2405 or Acinetobacter_pittii_IEC338SC__.RAST.CDS.1366 or Acinetobacter_pittii_IEC338SC__.RAST.CDS.1022 or Acinetobacter_pittii_IEC338SC__.RAST.CDS.1909 or Acinetobacter_pittii_IEC338SC__.RAST.CDS.254 or Acinetobacter_pittii_IEC338SC__.RAST.CDS.2313

65. 6-methyl-3-hydroxy-octanoyl-ACP hydro-lyase, EC 4.2.1.59
   6-methyl-3-hydroxy-octanoyl-ACP => 6-methyl-trans-oct-2-enoyl-ACP + H2O  (cytosol)

66. 6-methyl-trans-oct-2-enoyl-ACPNAD+ oxidoreductase (A-specific), EC 1.3.1.9
   6-methyl-trans-oct-2-enoyl-ACP + H+ + NADH => 6-methyl-octanoyl-ACP + NAD+  (cytosol)
   Genes: Acinetobacter_pittii_IEC338SC__.RAST.CDS.976

67. 6-methyl-octanoyl-ACPmalonyl-[acyl-carrier-protein] C-acyltransferase (decarboxylating), EC 2.3.1.41
   6-methyl-octanoyl-ACP + H+ + Malonyl-[acyl-carrier protein] => 8-methyl-3-oxo-decanoyl-ACP + acyl carrier protein + CO2  (cytosol)
   Genes: unknown gene and Acinetobacter_pittii_IEC338SC__.RAST.CDS.1620

68. 8-methyl-3-oxo-decanoyl-ACPNADP+ oxidoreductase, EC 1.1.1.100
   8-methyl-3-oxo-decanoyl-ACP + H+ + NADPH <=> 8-methyl-3-hydroxy-decanoyl-ACP + NADP+  (cytosol)
   Genes: Acinetobacter_pittii_IEC338SC__.RAST.CDS.1207 or Acinetobacter_pittii_IEC338SC__.RAST.CDS.2722 or Acinetobacter_pittii_IEC338SC__.RAST.CDS.2451 or Acinetobacter_pittii_IEC338SC__.RAST.CDS.3490 or Acinetobacter_pittii_IEC338SC__.RAST.CDS.2405 or Acinetobacter_pittii_IEC338SC__.RAST.CDS.1909 or Acinetobacter_pittii_IEC338SC__.RAST.CDS.1022 or Acinetobacter_pittii_IEC338SC__.RAST.CDS.1366 or Acinetobacter_pittii_IEC338SC__.RAST.CDS.2313 or Acinetobacter_pittii_IEC338SC__.RAST.CDS.254

Subsystem: Fatty acid synthesis